Organism: Fusarium flagelliforme. Proteins placed by automatic annotation (unreviewed entries).

Sub-pathway: myo-inositol from D-glucose 6-phosphate
Step 1 of 2: inositol-3-phosphate synthase (EC 5.5.1.4). Genes: FIE12Z_10620 (A0A395MBB7)
  D-glucose 6-phosphate = 1D-myo-inositol 3-phosphate [RHEA:10716]
Step 2 of 2: inositol-phosphate phosphatase (EC 3.1.3.25). Genes: FIE12Z_5667 (A0A395MSK2), FIE12Z_3382 (A0A395MXA6)
  a myo-inositol phosphate + H2O = myo-inositol + phosphate [RHEA:24056]

Pathway: myo-inositol biosynthesis (polyol metabolism) in Fusarium flagelliforme.
